Pathway: O-Antigen repeat unit biosynthesis - Candidatus Kaistella beijingensis
KEGG pathway kbe00542
Organism: Candidatus Kaistella beijingensis (Prokaryotes > Bacteria > Bacteroidota > Kaistella)
Genes are placed on KEGG's reference pathway by orthology. The organism may not use every step.
Class: Metabolism > Glycan biosynthesis and metabolism

[Genes]
  J4771_07725: undecaprenyl/decaprenyl-phosphate alpha-N-acetylglucosaminyl 1-phosphate transferase [K02851; EC 2.7.8.33, 2.7.8.35]
